A KEGG organism pathway
Organism: Paraburkholderia fungorum (Prokaryotes > Bacteria > Betaproteobacteria > Paraburkholderia)
The steps and any description are KEGG's general ones. This genome's genes are matched to them by orthology.

Interactions and regulation (reference wiring, genes placed by orthology)
* iscS activates OI25_5242 [TST].
* iscS activates OI25_2620 [tusA].
* moaD binds OI25_1170 [moeB].
* moaD activates OI25_3358 [MOCS2B].
* iscS activates OI25_1170 [moeB].

Genes
* iscS (OI25_2852): cysteine desulfurase IscS [K04487; EC 2.8.1.7]
* OI25_5242: rhodanese-like domain protein [K01011; EC 2.8.1.1, 2.8.1.2]
* OI25_2620: sulfurtransferase TusA family protein [K04085; EC 2.8.1.-]
* trmU (OI25_1013): tRNA (5-methylaminomethyl-2-thiouridylate)-methyltransferase [K00566; EC 2.8.1.13]
* OI25_3358: moaE family protein [K03635; EC 2.8.1.12]
* moaA (OI25_2498): molybdenum cofactor biosynthesis protein A [K03639; EC 4.1.99.22]
* moaD (OI25_3357): molybdopterin converting factor, subunit 1 [K03636]
* OI25_1170: thiF family protein [K21029; EC 2.7.7.80]
* moaC (OI25_2131): molybdenum cofactor biosynthesis protein C [K03637; EC 4.6.1.17]
* OI25_2453: molybdenum cofactor synthesis domain protein [K03831; EC 2.7.7.75]
* thiS (OI25_1834): thiamine biosynthesis protein ThiS [K03154]

The pathway described above: Sulfur relay system - Paraburkholderia fungorum
KEGG pathway bfn04122
Class: Genetic Information Processing > Folding, sorting and degradation
